# RNA processing > ribonuclease activities > RNA-dependent RNase P complex > component RPP14/POP5

Organism: Acer truncatum
Source: MapMan bin assignment (PLAZA 5.0)

Genes assigned to this bin (2):
- Atru.chr12.2505
- Atru.chr12.2528

Identifier: 16.6.3.5
Parent bin: RNA processing > ribonuclease activities > RNA-dependent RNase P complex
